L-tyrosine biosynthesis in Oceanisphaera avium

Class: Amino-acid biosynthesis. Proteins placed by automatic annotation (unreviewed entries).

Other members. Genes: tyrA (CBP12_05650, A0A1Y0CXR1)
